Tricarboxylic acid cycle in Diplocarpon coronariae

Class: Carbohydrate metabolism. Proteins placed by automatic annotation (unreviewed entries).

Sub-pathway: succinate from succinyl-CoA (ligase route)
Step 1 of 1: succinate--CoA ligase (ADP-forming) (EC 6.2.1.5). Genes: B2J93_2877 (A0A218YTG0), B2J93_8334 (A0A218ZBC8)
  succinate + ATP + CoA = succinyl-CoA + ADP + phosphate [RHEA:17661]

Sub-pathway: fumarate from succinate (eukaryal route)
Step 1 of 1: succinate dehydrogenase (EC 1.3.5.1). Genes: B2J93_4571 (A0A218Z3X0), B2J93_3630 (A0A218Z5L9)
  a quinone + succinate = fumarate + a quinol [RHEA:40523]
